A KEGG organism pathway
Organism: Corynebacterium xerosis (Prokaryotes > Bacteria > Actinomycetota > Corynebacterium)
Derived from the reference map by orthology, which does not show that the pathway is active here.

Reaction sequence 1
Step 1: Acetyl-CoA + Oxaloacetate <=> Citrate. Citrate + CoA <=> Acetyl-CoA + H2O + Oxaloacetate (R00351, EC 2.3.3.1). Catalysed by citrate synthase: FOB82_03255.
Step 2: Citrate <=> cis-Aconitate. Citrate <=> cis-Aconitate + H2O (R01325, EC 4.2.1.3). Catalysed by aconitate hydratase A / 2-methylisocitrate dehydratase: acnA (FOB82_12200).
Step 3: cis-Aconitate <=> Isocitrate. Isocitrate <=> cis-Aconitate + H2O (R01900, EC 4.2.1.3). Catalysed by aconitate hydratase A / 2-methylisocitrate dehydratase: acnA.
Step 4: Isocitrate => Glyoxylate. Isocitrate <=> Succinate + Glyoxylate (R00479, EC 4.1.3.1). Catalysed by isocitrate/methylisocitrate lyase: aceA (FOB82_06770).
Step 5: Acetyl-CoA + Glyoxylate <=> (S)-Malate. (S)-Malate + CoA <=> Acetyl-CoA + H2O + Glyoxylate (R00472, EC 2.3.3.9). Catalysed by malate synthase: FOB82_06775.
Step 6: (S)-Malate <=> Oxaloacetate. (S)-Malate + NAD+ <=> Oxaloacetate + NADH + H+ (R00342, EC 1.1.1.37). Catalysed by malate dehydrogenase: FOB82_08755.

Reaction sequence 2
Step 1: Propanoyl-CoA => (S)-Methylmalonyl-CoA. ATP + Propanoyl-CoA + HCO3- <=> ADP + Orthophosphate + (S)-Methylmalonyl-CoA (R01859, EC 6.4.1.3). Catalysed by acetyl-CoA/propionyl-CoA/long-chain acyl-CoA carboxylase, biotin carboxylase, biotin carboxyl carrier protein: FOB82_02855; propionyl-CoA/long-chain acyl-CoA carboxylase carboxyl transferase subunit: FOB82_02825, FOB82_02830; acyl-CoA carboxylase epsilon subunit: FOB82_02835.
Step 2: (S)-Methylmalonyl-CoA => (R)-Methylmalonyl-CoA. (R)-Methylmalonyl-CoA <=> (S)-Methylmalonyl-CoA (R02765, EC 5.1.99.1). Catalysed by methylmalonyl-CoA/ethylmalonyl-CoA epimerase: mce (FOB82_09875).
Step 3: (R)-Methylmalonyl-CoA <=> Succinyl-CoA (R00833, EC 5.4.99.2). Catalysed by methylmalonyl-CoA mutase: FOB82_12270, scpA (FOB82_12275).

Further reactions
* Acetyl-CoA => Acetoacetyl-CoA. 2 Acetyl-CoA <=> CoA + Acetoacetyl-CoA (R00238, EC 2.3.1.9). Catalysed by acetyl-CoA C-acetyltransferase: FOB82_03730, FOB82_04780, FOB82_08015.
* (2S)-Ethylmalonyl-CoA <=> (2R)-Ethylmalonyl-CoA (R09979, EC 5.1.99.1). Catalysed by methylmalonyl-CoA/ethylmalonyl-CoA epimerase: mce.
* 2-Phosphoglycolate => Glycolate. 2-Phosphoglycolate + H2O <=> Glycolate + Orthophosphate (R01334, EC 3.1.3.18). Catalysed by phosphoglycolate phosphatase: FOB82_01175.
* Glycolate + Oxygen <=> Glyoxylate + Hydrogen peroxide (R00475, EC 1.1.3.15). Catalysed by glycolate dehydrogenase FAD-linked subunit: FOB82_10695.
* Hydrogen peroxide => Oxygen. 2 Hydrogen peroxide <=> Oxygen + 2 H2O (R00009, EC 1.11.1.6). Catalysed by catalase: FOB82_05865, FOB82_06460.
* Glycine => L-Serine. 5,10-Methylenetetrahydrofolate + Glycine + H2O <=> Tetrahydrofolate + L-Serine (R00945, EC 2.1.2.1). Catalysed by glycine hydroxymethyltransferase: FOB82_02000.
* Glycine => Ammonia. Glycine + Tetrahydrofolate + NAD+ <=> 5,10-Methylenetetrahydrofolate + Ammonia + CO2 + NADH + H+ (R01221, EC 1.4.1.27). Catalysed by glycine cleavage system P protein (glycine dehydrogenase): gcvP (FOB82_05680); dihydrolipoyl dehydrogenase: lpdA (FOB82_06750); glycine cleavage system T protein (aminomethyltransferase): gcvT (FOB82_03180), gcvT (FOB82_05685); glycine cleavage system H protein: gcvH (FOB82_05690).
* 2-Oxoglutarate + Glyoxylate => 2-Hydroxy-3-oxoadipate. 2-Hydroxy-3-oxoadipate + CO2 <=> 2-Oxoglutarate + Glyoxylate (R00474, EC 2.2.1.5). Catalysed by multifunctional 2-oxoglutarate metabolism enzyme: FOB82_09505.
* Glycolate => Glyoxylate. Glycolate + Acceptor <=> Glyoxylate + Reduced acceptor (R00476, EC 1.1.99.14). Catalysed by glycolate dehydrogenase FAD-linked subunit: FOB82_10695.
* L-Glutamate => L-Glutamine. ATP + L-Glutamate + Ammonia <=> ADP + Orthophosphate + L-Glutamine (R00253, EC 6.3.1.2). Catalysed by glutamine synthetase: glnA (FOB82_00990), glnA (FOB82_01010), glnA (FOB82_01100).
* Hydroxypyruvate <=> 2-Hydroxy-3-oxopropanoate (R01394, EC 5.3.1.22). Catalysed by hydroxypyruvate isomerase: FOB82_10255.
* D-Glycerate => 2-Phospho-D-glycerate. D-Glycerate + ATP <=> 2-Phospho-D-glycerate + ADP (R08572, EC 2.7.1.165). Catalysed by glycerate 2-kinase: FOB82_00255, FOB82_02265.
* Acetate => Acetyl-CoA. ATP + Acetate + CoA <=> AMP + Diphosphate + Acetyl-CoA (R00235, EC 6.2.1.1). Catalysed by acetyl-CoA synthetase: FOB82_03860, FOB82_03870.
* N-Formylderivatives => Formate. 10-Formyltetrahydrofolate + H2O <=> Formate + Tetrahydrofolate (R00944, EC 3.5.1.10). Catalysed by formyltetrahydrofolate deformylase: purU (FOB82_06825).

Compounds on the reference map, across all species
Oxygen; CO2; Ammonia; Pyruvate; Acetyl-CoA; L-Glutamate; 2-Oxoglutarate; Hydrogen peroxide; Acetate; Oxaloacetate; Glycine; Succinate; Glyoxylate; L-Aspartate; Formate; L-Glutamine; L-Serine; Succinyl-CoA; Propanoyl-CoA; Glycerone phosphate; Butanoyl-CoA; (S)-Malate; Citrate; Glycolate; Hydroxypyruvate; 3-Phospho-D-glycerate; Oxalate; D-Glycerate; Glycolaldehyde; Isocitrate; Oxalyl-CoA; Acetoacetyl-CoA; cis-Aconitate; meso-Tartaric acid; 2-Phospho-D-glycerate; (S)-Methylmalonyl-CoA; Formyl-CoA; Crotonoyl-CoA; Pentanoyl-CoA; (R,R)-Tartaric acid; Dihydroxyfumarate; 2-Phosphoglycolate; 4-Hydroxy-2-oxoglutarate; 2-Hydroxy-3-oxopropanoate; D-Ribulose 1,5-bisphosphate; (R)-Methylmalonyl-CoA; Ethylene glycol; Mesaconate; 3-Ethylmalate; 3-Oxalomalate; 3-Propylmalate; Formyl phosphate; 2-Hydroxy-3-oxoadipate; 2-Hydroxy-3-oxosuccinate; trans-2,3-Epoxysuccinate; (R)-3-Hydroxybutanoyl-CoA; L-threo-3-Methylaspartate; L-Malyl-CoA; Iminoaspartate; L-erythro-3-Methylmalyl-CoA; 2-Methylfumaryl-CoA; N-Formylderivatives; (2S)-Ethylmalonyl-CoA; (2S)-Methylsuccinyl-CoA; D-erythro-3-Hydroxyaspartate; (2R)-Ethylmalonyl-CoA; D-Ribulose 1-phosphate

The pathway described above: Glyoxylate and dicarboxylate metabolism - Corynebacterium xerosis
KEGG pathway cxe00630
Class: Metabolism > Carbohydrate metabolism

Modules complete in this genome
* Glyoxylate cycle (M00012)
* Propanoyl-CoA metabolism, propanoyl-CoA => succinyl-CoA (M00741)
* Glycine cleavage system (M00621)

Related pathways
* Glycolysis / Gluconeogenesis; Citrate cycle (TCA cycle); Pentose phosphate pathway; Fatty acid degradation; Purine metabolism; Alanine, aspartate and glutamate metabolism; Glycine, serine and threonine metabolism; Cysteine and methionine metabolism; Pyruvate metabolism; Carbon fixation by Calvin cycle; Vitamin B6 metabolism; Nitrogen metabolism
